Photobacterium_phosphoreum_S22_bc18_testmultiplegenomes (TheMEMOLab/SalmonMicrobialGenomeAtlas_SMGA): genome-scale metabolic model of Photobacterium phosphoreum
File Photobacterium_phosphoreum_S22_bc18_testmultiplegenomes.mat in the GitHub repository TheMEMOLab/SalmonMicrobialGenomeAtlas_SMGA.
Created by DEMETER, Molecular Systems Physiology group

The model has 1295 reactions, 1119 metabolites and 1025 genes. Metabolites by compartment: cytosol 1012, extracellular space 107.

Subsystems (reactions, genes):
- Glycerophospholipid metabolism: 153, 30
- Transport, extracellular: 126, 185
- Exchange/demand reaction: 115, 103
- Nucleotide interconversion: 85, 59
- Fatty acid synthesis: 83, 24
- Cell wall biosynthesis: 47, 32
- Glycolysis/gluconeogenesis: 31, 38
- Lipopolysaccharide biosynthesis: 30, 15
- Pyruvate metabolism: 26, 39
- Arginine and proline metabolism: 25, 33
- Reactions with no subsystem: 24, 78
- Folate metabolism: 23, 20
- Fatty acid oxidation: 22, 12
- Ubiquinone and other terpenoid-quinone biosynthesis: 22, 15
- Glycine, serine, alanine, and threonine metabolism: 22, 34
- Pyrimidine synthesis: 22, 10
- Valine, leucine, and isoleucine metabolism: 21, 21
- Methionine and cysteine metabolism: 21, 20
- NAD metabolism: 21, 24
- Citric acid cycle: 18, 21
- Peptide metabolism: 18, 7
- Pentose phosphate pathway: 18, 17
- Vitamin B12 metabolism: 17, 12
- Aminosugar metabolism: 15, 19
- Purine synthesis: 15, 15
- Vitamin B6 metabolism: 14, 10
- Histidine metabolism: 13, 11
- Terpenoid backbone biosynthesis: 13, 8
- Pyrimidine catabolism: 11, 12
- CoA synthesis: 11, 8
- Purine catabolism: 11, 16
- Alanine and aspartate metabolism: 11, 13
- Lysine metabolism: 11, 9
- Glutamate metabolism: 10, 19
- Vitamin B2 metabolism: 10, 20
- Phenylalanine metabolism: 10, 14
- Tryptophan metabolism: 9, 9
- Thiamine metabolism: 9, 8
- Heme synthesis: 9, 11
- Glyoxylate and dicarboxylate metabolism: 8, 12
- Tyrosine metabolism: 7, 8
- Glutathione metabolism: 7, 12
- Biotin metabolism: 7, 8
- Galactose metabolism: 7, 10
- Butanoate metabolism: 6, 6
- Pentose and glucuronate interconversions: 6, 7
- Propanoate metabolism: 5, 7
- Urea cycle: 5, 9
- Sulfur metabolism: 5, 9
- Nucleotide salvage pathway: 4, 5
- Cholesterol metabolism: 4, 4
- Fructose and mannose metabolism: 4, 4
- Unassigned: 4, 4
- Beta-alanine metabolism: 3, 1
- Oxidative phosphorylation: 3, 5
- Methane metabolism: 3, 5
- Tetrahydrobiopterin metabolism: 3, 3
- Plant polysaccharide degradation: 3, 1
- Nitrogen metabolism: 3, 2
- Starch and sucrose metabolism: 3, 4
- Inositol phosphate metabolism: 3, 1
- ROS detoxification: 3, 6
- Nucleotide sugar metabolism: 2, 4
- Histone phosphorylation: 2, 5
- Selenoamino acid metabolism: 2, 2
- Aminobenzoate degradation: 1, 1
- Phosphonate and phosphinate metabolism: 1, 1
- Miscellaneous: 1, 2
- Inorganic ion metabolism: 1, 1
- Biosynthesis of siderophore group nonribosomal peptides: 1, 2
- Squalene and cholesterol synthesis: 1, 4
- Benzoate degradation: 1, 1
- Aminophosphonate metabolism: 1, 1
- Lipoate metabolism: 1, 1
- Others: 1, 1
- CoA catabolism: 1, 1